EMBL GEMs Corynebacterium sputi DSM 45148: Reactions with no subsystem
Organism: Corynebacterium sputi DSM 45148
18 reactions and 10 genes.

1. Arsenate reductase (thioredoxin), EC 1.20.4.4
   Arsenate + Reduced thioredoxin → Arsenite + H2O + Oxidized thioredoxin  (cytosol)
   Genes: WP_027018978.1

2. 3 hydroxyacyl CoA dehydratase  3 hydroxydodecanoyl CoA
   (S)-3-Hydroxydodecanoyl-CoA ⇌ H2O + Trans Dodec 2 enoyl CoA  (cytosol)
   Genes: WP_027020674.1

3. NAD(P)H-flavin oxidoreductase, EC 1.5.1.39
   Reduced FMN + NADP+ → FMN + H+ + NADPH  (cytosol)
   Genes: WP_027020295.1

4. Acetohydroxy acid isomeroreductase, EC 1.1.1.86
   (S)-2-Acetolactate + H+ + NADPH → (R)-2,3-Dihydroxy-3-methylbutanoate + NADP+  (cytosol)
   Genes: WP_027019529.1

5. 3-ketoacyl-CoA thiolase, EC 2.3.1.9
   3-Oxohexanoyl-CoA + CoA → Acetyl-CoA + Butanoyl-CoA  (cytosol)
   Genes: WP_027019633.1

6. Hydroxymethylglutaryl CoA synthase (ir), EC 2.3.3.10
   Acetoacetyl-CoA + Acetyl-CoA + H2O → CoA + H+ + Hydroxymethylglutaryl CoA  (cytosol)
   Genes: WP_027019859.1

7. Hydroxymethylglutaryl CoA reductase (ir), EC 1.1.1.34
   2 H+ + 2 NADPH + Hydroxymethylglutaryl CoA → CoA + 2 NADP+ + R Mevalonate  (cytosol)
   Genes: WP_027019858.1

8. 3-ketoacyl-CoA thiolase, EC 2.3.1.9
   3-Oxooctanoyl-CoA + CoA → Acetyl-CoA + Hexanoyl-CoA (n-C6:0CoA)  (cytosol)
   Genes: WP_027019633.1

9. 3-ketoacyl-CoA thiolase, EC 2.3.1.9
   3-Oxodecanoyl-CoA + CoA → Acetyl-CoA + Octanoyl-CoA (n-C8:0CoA)  (cytosol)
   Genes: WP_027019633.1

10. 3-ketoacyl-CoA thiolase, EC 2.3.1.9
   3-Oxododecanoyl-CoA + CoA → Acetyl-CoA + Decanoyl-CoA (n-C10:0CoA)  (cytosol)
   Genes: WP_027019633.1

11. 3-ketoacyl-CoA thiolase, EC 2.3.1.9
   3-Oxotetradecanoyl-CoA + CoA → Acetyl-CoA + Dodecanoyl-CoA (n-C12:0CoA)  (cytosol)
   Genes: WP_027019633.1

12. 3-ketoacyl-CoA thiolase, EC 2.3.1.9
   3-Oxohexadecanoyl-CoA + CoA → Acetyl-CoA + Tetradecanoyl-CoA (n-C14:0CoA)  (cytosol)
   Genes: WP_027019633.1

13. Nicotinate phosphoribosyltransferase
   Nicotinate D-ribonucleotide + Diphosphate ⇌ H+ + Nicotinate + 5-Phospho-alpha-D-ribose 1-diphosphate  (cytosol)
   Genes: WP_027019321.1

14. Phosphoglucosamine mutase, EC 5.4.2.10
   D-Glucosamine 6-phosphate → D-Glucosamine 1-phosphate  (cytosol)

15. Phosphoglycerate mutase, EC 5.4.2.12
   3-Phospho-D-glycerate ⇌ D-Glycerate 2-phosphate  (cytosol)
   Genes: WP_051260081.1

16. PPGKr, EC 3.1.3.9
   D-Glucose 6-phosphate + H2O → D-Glucose + Phosphate  (cytosol)
   Genes: WP_027020715.1

17. SCYSSL
   2 Reduced glutathione + S-Sulfo-L-cysteine ⇌ L-Cysteine + Oxidized glutathione + H+ + Sulfite  (cytosol)

18. Biomass reaction
   0.000215957 10-Formyltetrahydrofolate + 0.497466 L-Alanine + 0.000215957 S-Adenosyl-L-methionine + 0.286451 L-Arginine + 0.233442 L-Asparagine + 0.233442 L-Aspartate + 52.4155 ATP + 0.00504062 Calcium + 0.00504062 Chloride + 0.000557809 CoA + 9.68419e-05 Co2+ + 0.129292 CTP + 0.000686609 Cu2+ + 0.0886878 L-Cysteine + 0.0253397 DATP + 0.0261638 DCTP + 0.0261638 DGTP + 0.0253397 DTTP + 0.000215957 FAD + 0.00650293 Fe2+ + 0.00756142 Fe3+ + 0.254849 L-Glutamine + 0.254849 L-Glutamate + 0.59329 Glycine + 0.208303 GTP + 47.0666 H2O + 0.0917461 L-Histidine + 0.281354 L-Isoleucine + 0.189029 Potassium + 0.436303 L-Leucine + 0.332324 L-Lysine + 0.148832 L-Methionine + 0.00840103 Magnesium + 0.000215957 5,10-Methylenetetrahydrofolate + 0.000669178 Mn2+ + 9.68419e-05 Menaquinol 8 + 0.00177318 NAD+ + 0.000432883 NADP+ + 0.179414 L-Phenylalanine + 0.214074 L-Proline + 0.000215957 Pyridoxal 5'-phosphate + 0.000215957 Riboflavin + 0.208977 L-Serine + 0.004201 Sulfate + 0.000215957 5,6,7,8-Tetrahydrofolate + 0.000215957 Thiamine diphosphate + 0.245675 L-Threonine + 0.0550478 L-Tryptophan + 0.133541 L-Tyrosine + 0.0968419 Undecaprenyl-diphospho-N-acetylmuramoyl-(N-acetylglucosamine)-L-ala-D-glu-meso-2,6-diaminopimeloyl-D-ala-D-ala + 0.139553 UTP + 0.409798 L-Valine + 0.000330231 Zinc → 52.2462 ADP + 52.2462 H+ + 52.242 Phosphate + 0.749462 Diphosphate  (cytosol)

Genes: WP_027018978.1, WP_027020674.1, WP_027020295.1, WP_027019858.1, WP_027019859.1, WP_027019529.1, WP_027019633.1, WP_027019321.1, WP_051260081.1, WP_027020715.1